A KEGG organism pathway
Organism: Bacteroides helcogenes (Prokaryotes > Bacteria > Bacteroidota > Bacteroides)
Projected from a reference pathway through KEGG orthologs, so not all of it need apply to this organism.

Reaction sequence 1
1) Acetyl-CoA <=> Acetyl phosphate. Acetyl-CoA + Orthophosphate <=> CoA + Acetyl phosphate (R00230, EC 2.3.1.8). Catalysed by phosphate acetyltransferase: Bache_0354.
2) Acetyl phosphate <=> Acetate. ATP + Acetate <=> ADP + Acetyl phosphate (R00315, EC 2.7.2.1). Catalysed by acetate kinase: Bache_0353.

Further reactions
L-Alanine <=> Pyruvate. L-Alanine + NAD+ + H2O <=> Pyruvate + Ammonia + NADH + H+ (R00396, EC 1.4.1.1). Catalysed by alanine dehydrogenase: Bache_1992.

The pathway described above: Taurine and hypotaurine metabolism - Bacteroides helcogenes
KEGG pathway bhl00430
Class: Metabolism > Metabolism of other amino acids

Modules complete in this genome
Phosphate acetyltransferase-acetate kinase pathway, acetyl-CoA => acetate (M00579)
